# Nitrogen metabolism - Clavibacter seminis
KEGG pathway csei00910
Organism: Clavibacter seminis (Prokaryotes > Bacteria > Actinomycetota > Clavibacter)
Derived from the reference map by orthology, which does not show that the pathway is active here.
Only part of this genome's gene assignments is listed here.
Class: Metabolism > Energy metabolism

The biological process of the nitrogen cycle is a complex interplay among different microorganisms catalyzing different reactions, where nitrogen is found in various oxidation states ranging from +5 in nitrate to -3 in ammonia. The core nitrogen cycle involves four reduction pathways and two oxidation pathways. Nitrogen fixation is the process of reducing atmospheric molecular nitrogen to ammonia, a biologically useful reduced form incorporated into amino acids and other vital compounds. The ability of fixing atmospheric nitrogen by the nitrogenase enzyme complex is present in restricted prokaryotes (diazotrophs). The other reduction pathways are assimilatory nitrate reduction and dissimilatory nitrate reduction both for conversion to ammonia, and denitrification. Denitrification is a respiration in which nitrate or nitrite is reduced as a terminal electron acceptor under low oxygen or anoxic conditions, producing gaseous nitrogen compounds (N2, NO and N2O) to the atmosphere. The two oxidation pathways are nitrification and anaerobic ammonium oxidation (anammox). Nitrification is the oxidation of ammonia (NH3) with oxygen into nitrite followed by the oxidation of nitrite into nitrate. The first step is performed by ammonia-oxidizing microorganisms (e.g., Nitrosomonas and Nitrosococcus) and the second step by nitrite-oxidizing microorganisms (e.g., Nitrobacter). Anammox is a biochemical process of oxidizing ammonium (NH4+) into dinitrogen gas (N2) using nitrite as an electron acceptor. It occurs in the anammoxosome, a membrane bound compartment inside the cytoplasm, of anammox bacteria (e.g., Planctomycetes).

Reactions
  Ammonia => L-Glutamine. ATP + L-Glutamate + Ammonia <=> ADP + Orthophosphate + L-Glutamine (R00253, EC 6.3.1.2). Catalysed by glutamine synthetase: KYT88_08480, glnA (KYT88_08490).
  L-Glutamate <=> Ammonia. L-Glutamate + NADP+ + H2O <=> 2-Oxoglutarate + Ammonia + NADPH + H+ (R00248, EC 1.4.1.13). Catalysed by glutamate synthase (NADPH) large chain: gltB (KYT88_09155).
  L-Glutamine => L-Glutamate. 2 L-Glutamate + NADP+ <=> L-Glutamine + 2-Oxoglutarate + NADPH + H+ (R00114, EC 1.4.1.13). Catalysed by glutamate synthase (NADPH) large chain: gltB.
